# Cell wall organisation > cutin and suberin > cuticular lipid formation > acyl-reduction pathway

Organism: Carica papaya
Source: MapMan bin assignment (PLAZA 5.0)

Cell wall organisation > cutin and suberin > cuticular lipid formation > acyl-reduction pathway > fatty acyl CoA reductase (1):
Cpa.g.sc32.117

Cell wall organisation > cutin and suberin > cuticular lipid formation > acyl-reduction pathway > wax ester synthase and diacylglycerol acyltransferase (2):
Cpa.g.sc3.80, Cpa.g.sc96.16

Identifier: 21.9.1.6
Parent bin: Cell wall organisation > cutin and suberin > cuticular lipid formation
Child terms with annotated genes: Cell wall organisation > cutin and suberin > cuticular lipid formation > acyl-reduction pathway > fatty acyl CoA reductase (1); Cell wall organisation > cutin and suberin > cuticular lipid formation > acyl-reduction pathway > wax ester synthase and diacylglycerol acyltransferase (2)
